A KEGG organism pathway
Organism: Lepisosteus oculatus (spotted gar) (Eukaryotes > Animals > Fishes > other Actinopterygii)
Genes are placed on KEGG's reference pathway by orthology. The organism may not use every step.

[Genes]
* fap (102693960): dipeptidyl peptidase 4-like [K01278; EC 3.4.14.5]
* egfra (102688253): epidermal growth factor receptor isoform X1 [K04361; EC 2.7.10.1]
* 102682539: claudin-4-like [K06087]
* cldn7a (102682695): claudin-7 [K06087]
* 102682740: claudin-like protein ZF-A89 [K06087]
* 102682945: claudin-like protein ZF-A89 [K06087]
* 102683149: claudin-4-like [K06087]
* 102683986: claudin-15-like isoform X1 [K06087]
* 102684085: claudin-10-like [K06087]
* cldn2 (102689396): claudin-2 [K06087]
* cldn15lb (102694831): claudin-1-like isoform X1 [K06087]
* cldn8.1 (102696243): claudin-8 [K06087]
* 102696628: claudin-8-like isoform X2 [K06087]
* ocln (102697477): occludin [K06088]
* hspg2 (102691374): basement membrane-specific heparan sulfate proteoglycan core protein [K06255]
* cd9b (102688587): CD9 antigen [K06460]
* cd81a (102688947): CD81 antigen [K06508]
* lamp2 (102685863): lysosome-associated membrane glycoprotein 2 isoform X1 [K06528]
* lamp1a (102691504): lysosome-associated membrane glycoprotein 1 [K06528]
* epcam (102688400): epithelial cell adhesion molecule [K06737]
* tsg101a (102697590): tumor susceptibility gene 101 protein isoform X1 [K12183]
* chmp4ba (102694046): charged multivesicular body protein 4b [K12194]
* vps4b (102685335): vacuolar protein sorting-associated protein 4B isoform X3 [K12196]
* vps4a (102691710): vacuolar protein sorting-associated protein 4A [K12196]
* chmp1b (102690606): charged multivesicular body protein 1b [K12197]
* chmp1a (102699255): charged multivesicular body protein 1a [K12197]
* pdcd6ip (102682182): programmed cell death 6-interacting protein isoform X1 [K12200]
* ldlr (102688974): low-density lipoprotein receptor [K12473]
* scarb1 (102689554): scavenger receptor class B member 1 isoform X1 [K13885]
* slc10a1 (102684997): solute carrier family 10 (sodium/bile acid cotransporter), member 1 [K14341]
* chmp7 (102690575): charged multivesicular body protein 7 isoform X1 [K15053]
* ist1 (102682266): IST1 homolog isoform X2 [K19476]
* tgoln2 (102693735): trans-Golgi network integral membrane protein 2-like [K27870]

This pathway is Virion - Hepatitis viruses - Lepisosteus oculatus (spotted gar).
KEGG pathway loc03272
Class: Genetic Information Processing > Information processing in viruses
